Tyrosine metabolism in Mycobacterium interjectum type strain ATCC 51457
Subsystem of EMBL GEMs Mycobacterium interjectum type strain ATCC 51457, a genome-scale metabolic model of Mycobacterium interjectum type strain ATCC 51457. It holds 3 reactions and 3 genes.
The model file names no subsystems; reactions are grouped by the subsystem or pathway that their identifiers have in BiGG, VMH, KEGG or MetaCyc, so a group may be only a fragment of its pathway.

- 5-Carboxymethyl-2-hydroxymuconate => 5-Carboxy-2-oxohept-3-enedioate in the cytosol. 5 carboxymethyl 2 hydroxymuconate delta isomerase (EC 5.3.3.10), no gene assigned.
- 2-Hydroxyhepta-2-4-dienedioate <=> 2-Oxohept-3-ene-1,7-dioate in the cytosol. 2-hydroxyhepta-2,4-diene-1,7-dioate isomerase, encoded by WP_066909310.1 or WP_066913087.1.
- H2O + 2-Oxohept-3-ene-1,7-dioate => 2,4-Dihydroxyhept-2-enedioate in the cytosol. 2-oxo-hept-3-ene-1,7-dioate hydratase (EC 4.2.1.-), encoded by WP_066916376.1.

Genes: WP_066909310.1, WP_066913087.1, WP_066916376.1